FAD biosynthesis in Tranquillimonas rosea

Class: Cofactor biosynthesis. Proteins placed by automatic annotation (unreviewed entries).

Sub-pathway: FAD from FMN
Step 1 of 1: FAD synthase (EC 2.7.7.2); riboflavin kinase (EC 2.7.1.26). Genes: SAMN04490244_102304 (A0A1H9RKW5)
  FMN + ATP + H(+) = FAD + diphosphate [RHEA:17237]
  riboflavin + ATP = FMN + ADP + H(+) [RHEA:14357]
